Lipoprotein biosynthesis (diacylglyceryl transfer) in Candidatus Hydrogenisulfobacillus filiaventi

Class: Protein modification. Proteins placed by automatic annotation (unreviewed entries).

Member: phosphatidylglycerol--prolipoprotein diacylglyceryl transferase (EC 2.5.1.145). Genes: lgt (R50_2287, A0A6F8ZJF3)
  L-cysteinyl-[prolipoprotein] + a 1,2-diacyl-sn-glycero-3-phospho-(1'-sn-glycerol) = an S-1,2-diacyl-sn-glyceryl-L-cysteinyl-[prolipoprotein] + sn-glycerol 1-phosphate + H(+) [RHEA:56712]
